# Coenzyme metabolism > tetrapyrrol biosynthesis > siroheme biosynthesis > sirohydrochlorin ferrochelatase

Organism: Chenopodium quinoa
Source: MapMan bin assignment (PLAZA 5.0)

Genes assigned to this bin (2):
- AUR62032437
- AUR62024784

Identifier: 7.12.3.2
Parent bin: Coenzyme metabolism > tetrapyrrol biosynthesis > siroheme biosynthesis
